Fatty acid elongation in Mycobacterium shigaense
Subsystem of 722731.3 (emmamglass/ProbioticsAndWomensHealth), a genome-scale metabolic model of Mycobacterium shigaense. It holds 26 reactions and 59 genes.
The model file names no subsystems; reactions are grouped by the subsystem or pathway that their identifiers have in BiGG, VMH, KEGG or MetaCyc, so a group may be only a fragment of its pathway.
Gene identifiers with a prefix, such as xbc:ELE36_12485, appear to be sequence matches in KEGG and can belong to other species.

1. (3R)-3-Hydroxyacyl-CoA:NADP+ oxidoreductase (rxn06038_c), EC 1.1.1.330, 1.1.1.36
   (R)-3-Hydroxyacyl-CoA + NADP <-> 3-Oxoacyl-CoA + NADPH + H+  (cytosol)
   Genes: xbc:ELE36_12485

2. (3S)-3-Hydroxyacyl-CoA hydro-lyase (rxn06216_c), EC 4.2.1.-, 4.2.1.134, 4.2.1.17
   (S)-3-Hydroxyacyl-CoA <-> H2O + trans-2-Enoyl-CoA  (cytosol)
   Genes: dex:HWD60_13890

3. 3-ketoacyl-CoA thiolase (rxn19982_c), EC 2.3.1.16
   3-Oxododecanoyl-CoA + CoA <-> Acetyl-CoA + Decanoyl-CoA  (cytosol)
   Genes: mshg:MSG_01227 or mshg:MSG_03241 or mshg:MSG_04280 or mshg:MSG_03870 or mshg:MSG_01740

4. Acetyl-Coa C-Acyltransferase, Putative / 3-Ketoacyl-Coa Thiolase, Putative (rxn19980_c), EC 2.3.1.16, 2.3.1.9
   Butyryl-CoA + Acetyl-CoA <-> 3-Oxohexanoyl-CoA + CoA  (cytosol)
   Genes: mshg:MSG_02639 or mshg:MSG_03645 or reh:H16_A2148 or mshg:MSG_04213 or mshg:MSG_04531 or mfj:MFLOJ_50840 or mrh:MycrhN_0943 or mshg:MSG_01227 or mshg:MSG_04084 or barc:AOA65_0022 or mshg:MSG_03241 or mshg:MSG_03618 or mshg:MSG_04510 or mshg:MSG_03951 or bhz:ACR54_02418 or mshg:MSG_04280 or mshg:MSG_00442 or mit:OCO_28360 or asd:AS9A_0436 or mshg:MSG_03870 or mshg:MSG_01740 or sjp:SJA_C1-02090 or fre:Franean1_3389 or mshg:MSG_04136 or mshg:MSG_04543

5. 3-Hydroxyacyl-Coa Dehydrogenase (C6:0) (rxn34734_c), EC 1.1.1.211, 1.1.1.35
   NADH + H+ + 3-Oxohexanoyl-CoA <-> NAD + (S)-Hydroxyhexanoyl-CoA  (cytosol)
   Genes: cbw:RR42_s3042 or mshg:MSG_04212

6. Enoyl-Coa Hydratase (C6:0) (rxn34728_c), EC 4.2.1.-, 4.2.1.17, 4.2.1.74
   (S)-Hydroxyhexanoyl-CoA <-> (2E)-Hexenoyl-CoA + H2O  (cytosol)
   Genes: mshg:MSG_00823 or mshg:MSG_04145 or mshg:MSG_04537 or mshg:MSG_03954 or mabl:MMASJCM_0779 or mshg:MSG_04325 or mmal:CKJ54_12780 or mshg:MSG_04835 or mshg:MSG_00674 or mshg:MSG_02537 or dex:HWD60_13890 or sdf:ACG33_12435 or mshg:MSG_01416 or mshg:MSG_03953 or mshg:MSG_04502 or mshg:MSG_00864 or mshg:MSG_01732 or mshg:MSG_03862 or mshg:MSG_01516 or mshg:MSG_04737 or mshg:MSG_03508 or mye:AB431_01850 or mshg:MSG_04212 or mshg:MSG_00410 or mshg:MSG_02143 or mshg:MSG_00866 or mshg:MSG_01849 or mshg:MSG_04473 or mshg:MSG_02533 or mshg:MSG_04071 or mcht:MCHIJ_42380

7. Trans-Hex-2-Enoyl-Coa Reductase (rxn32210_c), EC 1.3.1.38, 1.3.1.8
   NADPH + H+ + (2E)-Hexenoyl-CoA <-> NADP + Hexanoyl-CoA  (cytosol)
   Genes: laq:GLA29479_948

8. Acetyl-Coa C-Acyltransferase, Putative / 3-Ketoacyl-Coa Thiolase, Putative (rxn19989_c), EC 2.3.1.16
   Acetyl-CoA + Hexanoyl-CoA <-> 3-Oxooctanoyl-CoA + CoA  (cytosol)
   Genes: mshg:MSG_01227 or mshg:MSG_03241 or mshg:MSG_04280 or mshg:MSG_03870 or mshg:MSG_01740

9. 3-Hydroxyacyl-Coa Dehydrogenase (C8:0) (rxn34735_c), EC 1.1.1.211, 1.1.1.35
   NADH + H+ + 3-Oxooctanoyl-CoA <-> NAD + (S)-Hydroxyoctanoyl-CoA  (cytosol)
   Genes: cbw:RR42_s3042 or mshg:MSG_04212

10. Enoyl-Coa Hydratase (C8:0) (rxn34729_c), EC 4.2.1.17, 4.2.1.74
   (S)-Hydroxyoctanoyl-CoA <-> (2E)-Octenoyl-CoA + H2O  (cytosol)
   Genes: mshg:MSG_00823 or mshg:MSG_04145 or mshg:MSG_04537 or mshg:MSG_03954 or mabl:MMASJCM_0779 or mshg:MSG_04325 or mmal:CKJ54_12780 or mshg:MSG_04835 or mshg:MSG_00674 or mshg:MSG_02537 or dex:HWD60_13890 or sdf:ACG33_12435 or mshg:MSG_01416 or mshg:MSG_03953 or mshg:MSG_04502 or mshg:MSG_00864 or mshg:MSG_01732 or mshg:MSG_03862 or mshg:MSG_01516 or mshg:MSG_04737 or mshg:MSG_03508 or mye:AB431_01850 or mshg:MSG_04212 or mshg:MSG_00410 or mshg:MSG_02143 or mshg:MSG_00866 or mshg:MSG_01849 or mshg:MSG_04473 or mshg:MSG_02533 or mshg:MSG_04071 or mcht:MCHIJ_42380

11. Trans-Oct-2-Enoyl-Coa Reductase (rxn33327_c), EC 1.3.1.38, 1.3.1.8
   NADPH + H+ + (2E)-Octenoyl-CoA <-> NADP + Octanoyl-CoA  (cytosol)
   Genes: laq:GLA29479_948

12. 3-ketoacyl-CoA thiolase (rxn19988_c), EC 2.3.1.16
   3-Oxodecanoyl-CoA + CoA <-> Acetyl-CoA + Octanoyl-CoA  (cytosol)
   Genes: mshg:MSG_01227 or mshg:MSG_03241 or mshg:MSG_04280 or mshg:MSG_03870 or mshg:MSG_01740

13. 3-ketoacyl-CoA thiolase (rxn19979_c), EC 2.3.1.155, 2.3.1.16
   3-Oxopalmitoyl-CoA + CoA <-> Acetyl-CoA + Myristoyl-CoA  (cytosol)
   Genes: mshg:MSG_01227 or mshg:MSG_03241 or mshg:MSG_04280 or mshg:MSG_03870 or mshg:MSG_01740

14. 3-ketoacyl-CoA thiolase (rxn19986_c), EC 2.3.1.16
   3-Oxotetradecanoyl-CoA + CoA <-> Acetyl-CoA + Lauroyl-CoA  (cytosol)
   Genes: mshg:MSG_01227 or mshg:MSG_03241 or mshg:MSG_04280 or mshg:MSG_03870 or mshg:MSG_01740

15. NADPH-dependent trans-2-enoyl-CoA reductase (rxn38811_c), EC 1.3.1.38, 1.3.1.8
   NADP + Lauroyl-CoA <-> NADPH + H+ + (2E)-Dodecenoyl-CoA  (cytosol)
   Genes: laq:GLA29479_948

16. Enoyl-Coa Hydratase (C12:0) (rxn34731_c), EC 4.2.1.17, 4.2.1.74
   (S)-3-Hydroxydodecanoyl-CoA <-> (2E)-Dodecenoyl-CoA + H2O  (cytosol)
   Genes: mshg:MSG_00823 or mshg:MSG_04145 or mshg:MSG_04537 or mshg:MSG_03954 or mabl:MMASJCM_0779 or mshg:MSG_04325 or mmal:CKJ54_12780 or mshg:MSG_04835 or mshg:MSG_00674 or mshg:MSG_02537 or dex:HWD60_13890 or sdf:ACG33_12435 or mshg:MSG_01416 or mshg:MSG_03953 or mshg:MSG_04502 or mshg:MSG_00864 or mshg:MSG_01732 or mshg:MSG_03862 or mshg:MSG_01516 or mshg:MSG_04737 or mshg:MSG_03508 or mye:AB431_01850 or mshg:MSG_04212 or mshg:MSG_00410 or mshg:MSG_02143 or mshg:MSG_00866 or mshg:MSG_01849 or mshg:MSG_04473 or mshg:MSG_02533 or mshg:MSG_04071 or mcht:MCHIJ_42380

17. Trans-Tetradec-2-Enoyl-Coa Reductase (rxn32850_c), EC 1.3.1.38, 1.3.1.8
   NADPH + H+ + (2E)-Tetradecenoyl-CoA <-> NADP + Myristoyl-CoA  (cytosol)
   Genes: laq:GLA29479_948

18. Trans-Dec-2-Enoyl-Coa Reductase (rxn32093_c), EC 1.3.1.38, 1.3.1.8
   NADPH + H+ + (2E)-Decenoyl-CoA <-> NADP + Decanoyl-CoA  (cytosol)
   Genes: laq:GLA29479_948

19. 3-Hydroxyacyl-Coa Dehydrogenase (C16:0) (rxn34739_c), EC 1.1.1.211, 1.1.1.35
   NADH + H+ + 3-Oxopalmitoyl-CoA <-> NAD + (S)-3-Hydroxyhexadecanoyl-CoA  (cytosol)
   Genes: cbw:RR42_s3042 or mshg:MSG_04212

20. Enoyl-Coa Hydratase (C16:0) (rxn34733_c), EC 4.2.1.17, 4.2.1.74
   (S)-3-Hydroxyhexadecanoyl-CoA <-> (2E)-Hexadecenoyl-CoA + H2O  (cytosol)
   Genes: mshg:MSG_00823 or mshg:MSG_04145 or mshg:MSG_04537 or mshg:MSG_03954 or mabl:MMASJCM_0779 or mshg:MSG_04325 or mmal:CKJ54_12780 or mshg:MSG_04835 or mshg:MSG_00674 or mshg:MSG_02537 or dex:HWD60_13890 or sdf:ACG33_12435 or mshg:MSG_01416 or mshg:MSG_03953 or mshg:MSG_04502 or mshg:MSG_00864 or mshg:MSG_01732 or mshg:MSG_03862 or mshg:MSG_01516 or mshg:MSG_04737 or mshg:MSG_03508 or mye:AB431_01850 or mshg:MSG_04212 or mshg:MSG_00410 or mshg:MSG_02143 or mshg:MSG_00866 or mshg:MSG_01849 or mshg:MSG_04473 or mshg:MSG_02533 or mshg:MSG_04071 or mcht:MCHIJ_42380

21. Hexadecanoyl-Coa:Nadp+ Trans-2-Oxidoreductase; (rxn33082_c), EC 1.3.1.38, 1.3.1.8
   NADPH + H+ + (2E)-Hexadecenoyl-CoA <-> NADP + Palmitoyl-CoA  (cytosol)
   Genes: laq:GLA29479_948

22. 3-Hydroxyacyl-Coa Dehydrogenase (C10:0) (rxn34736_c), EC 1.1.1.211, 1.1.1.35
   NADH + H+ + 3-Oxodecanoyl-CoA <-> NAD + (S)-Hydroxydecanoyl-CoA  (cytosol)
   Genes: cbw:RR42_s3042

23. Enoyl-Coa Hydratase (C10:0) (rxn34730_c), EC 4.2.1.17, 4.2.1.74
   (S)-Hydroxydecanoyl-CoA <-> (2E)-Decenoyl-CoA + H2O  (cytosol)
   Genes: mshg:MSG_00823 or mshg:MSG_04145 or mshg:MSG_04537 or mshg:MSG_03954 or mabl:MMASJCM_0779 or mshg:MSG_04325 or mmal:CKJ54_12780 or mshg:MSG_04835 or mshg:MSG_00674 or mshg:MSG_02537 or dex:HWD60_13890 or sdf:ACG33_12435 or mshg:MSG_01416 or mshg:MSG_03953 or mshg:MSG_04502 or mshg:MSG_00864 or mshg:MSG_01732 or mshg:MSG_03862 or mshg:MSG_01516 or mshg:MSG_04737 or mshg:MSG_03508 or mye:AB431_01850 or mshg:MSG_04212 or mshg:MSG_00410 or mshg:MSG_02143 or mshg:MSG_00866 or mshg:MSG_01849 or mshg:MSG_04473 or mshg:MSG_02533 or mshg:MSG_04071 or mcht:MCHIJ_42380

24. 3-Hydroxyacyl-Coa Dehydrogenase (C12:0) (rxn34737_c), EC 1.1.1.211, 1.1.1.35
   NADH + H+ + 3-Oxododecanoyl-CoA <-> NAD + (S)-3-Hydroxydodecanoyl-CoA  (cytosol)
   Genes: cbw:RR42_s3042 or mshg:MSG_04212

25. 3-Hydroxyacyl-Coa Dehydrogenase (C14:0) (rxn34738_c), EC 1.1.1.211, 1.1.1.35
   NADH + H+ + 3-Oxotetradecanoyl-CoA <-> NAD + (S)-3-Hydroxytetradecanoyl-CoA  (cytosol)
   Genes: cbw:RR42_s3042 or mshg:MSG_04212

26. Enoyl-Coa Hydratase (C14:0) (rxn34732_c), EC 4.2.1.17, 4.2.1.74
   (S)-3-Hydroxytetradecanoyl-CoA <-> (2E)-Tetradecenoyl-CoA + H2O  (cytosol)
   Genes: mshg:MSG_00823 or mshg:MSG_04145 or mshg:MSG_04537 or mshg:MSG_03954 or mabl:MMASJCM_0779 or mshg:MSG_04325 or mmal:CKJ54_12780 or mshg:MSG_04835 or mshg:MSG_00674 or mshg:MSG_02537 or dex:HWD60_13890 or sdf:ACG33_12435 or mshg:MSG_01416 or mshg:MSG_03953 or mshg:MSG_04502 or mshg:MSG_00864 or mshg:MSG_01732 or mshg:MSG_03862 or mshg:MSG_01516 or mshg:MSG_04737 or mshg:MSG_03508 or mye:AB431_01850 or mshg:MSG_04212 or mshg:MSG_00410 or mshg:MSG_02143 or mshg:MSG_00866 or mshg:MSG_01849 or mshg:MSG_04473 or mshg:MSG_02533 or mshg:MSG_04071 or mcht:MCHIJ_42380